A KEGG organism pathway
Organism: Chryseobacterium gotjawalense (Prokaryotes > Bacteria > Bacteroidota > Chryseobacterium)
Genes are placed on KEGG's reference pathway by orthology. The organism may not use every step.

[Reactions]
- 4-Methylcatechol => 3-Methyl-cis,cis-hexadienedioate. 4-Methylcatechol + Oxygen <=> 3-Methyl-cis,cis-hexadienedioate (R05299, EC 1.13.11.1). Catalysed by catechol 1,2-dioxygenase: catA (QGN23_05730).
- 3-Methyl-cis,cis-hexadienedioate => 4-Methylmuconolactone. 4-Methylmuconolactone <=> 3-Methyl-cis,cis-hexadienedioate (R05300, EC 5.5.1.1). Catalysed by muconate cycloisomerase: QGN23_05740.
- 3-Methyl-cis,cis-hexadienedioate <=> 3-Methylmuconolactone (R09229, EC 5.5.1.1). Catalysed by muconate cycloisomerase: QGN23_05740.

The pathway described above: Toluene degradation - Chryseobacterium gotjawalense
KEGG pathway chrc00623
Class: Metabolism > Xenobiotics biodegradation and metabolism
